S-adenosyl-L-methionine biosynthesis in Avibacterium volantium

Class: Amino-acid biosynthesis. Proteins placed by automatic annotation (unreviewed entries).

Sub-pathway: S-adenosyl-L-methionine from L-methionine
Step 1 of 1: methionine adenosyltransferase (EC 2.5.1.6). Genes: metK (NCTC3438_00915, A0A447SQI2)
  L-methionine + ATP + H2O = S-adenosyl-L-methionine + phosphate + diphosphate [RHEA:21080]
